Organism: Paragemmobacter kunshanensis. Proteins placed by automatic annotation (unreviewed entries).

Sub-pathway: AMP from IMP
Step 1 of 2: adenylosuccinate synthase (EC 6.3.4.4). Genes: purA (G5V65_02775, A0A6M1TRX2)
  IMP + L-aspartate + GTP = N(6)-(1,2-dicarboxyethyl)-AMP + GDP + phosphate + 2 H(+) [RHEA:15753]
Step 2 of 2: adenylosuccinate lyase (EC 4.3.2.2). Genes: G5V65_08360 (A0A6M1TLP1)
  (2S)-2-[5-amino-1-(5-phospho-beta-D-ribosyl)imidazole-4-carboxamido]succinate = 5-amino-1-(5-phospho-beta-D-ribosyl)imidazole-4-carboxamide + fumarate [RHEA:23920]
  N(6)-(1,2-dicarboxyethyl)-AMP = fumarate + AMP [RHEA:16853]

Pathway: AMP biosynthesis via de novo pathway (purine metabolism) in Paragemmobacter kunshanensis.
